One subsystem of 16bestgem Desmarestia herbacea MALE, a genome-scale metabolic model of Desmarestia herbacea: 6 reactions and 6 genes.

1. RXN-11409
   GTP + 2 hydroxyl radical -> 8-oxo-GTP + H2O  (cytosol)

2. 8-oxo-7,8-dihydroguanosine triphosphate pyrophosphatase
   8-oxo-GTP + H2O -> 8-oxo-GDP + phosphate + H+  (cytosol)
   Genes: (D_herbacea_M_contig183_4335_1) or (D_herbacea_M_contig61_13441_1) or (D_herbacea_M_contig77_14738_1)

3. 8-oxo-dGDP phosphatase
   8-oxo-GDP + H2O -> 8-oxo-GMP + phosphate + H+  (cytosol)
   Genes: (D_herbacea_M_contig59_13084_1) or (D_herbacea_M_contig13_1901_1) or (D_herbacea_M_contig349_9150_1)

4. RXN-11410
   dGTP + 2 hydroxyl radical -> 8-oxo-dGTP + H2O  (cytosol)

5. 8-oxo-7,8-dihydroguanosine triphosphate pyrophosphatase
   8-oxo-dGTP + H2O -> 8-oxo-dGDP + phosphate + H+  (cytosol)
   Genes: (D_herbacea_M_contig183_4335_1) or (D_herbacea_M_contig61_13441_1) or (D_herbacea_M_contig77_14738_1)

6. 8-oxo-dGDP phosphatase
   8-oxo-dGDP + H2O -> 8-oxo-dGMP + phosphate + H+  (cytosol)
   Genes: (D_herbacea_M_contig349_9150_1) or (D_herbacea_M_contig13_1901_1) or (D_herbacea_M_contig59_13084_1)

Genes: D_herbacea_M_contig349_9150_1, D_herbacea_M_contig13_1901_1, D_herbacea_M_contig59_13084_1, D_herbacea_M_contig183_4335_1, D_herbacea_M_contig61_13441_1, D_herbacea_M_contig77_14738_1

Subsystem: 8-oxo-(d)GTP detoxification II